Pathway: alpha-Linolenic acid metabolism - Simplicispira suum
KEGG pathway simp00592
Organism: Simplicispira suum (Prokaryotes > Bacteria > Betaproteobacteria > Simplicispira)
Projected from a reference pathway through KEGG orthologs, so not all of it need apply to this organism.
Class: Metabolism > Lipid metabolism

[Reactions]
  3-Oxo-OPC8-CoA => OPC6-CoA. OPC6-CoA + Acetyl-CoA <=> CoA + 3-Oxo-OPC8-CoA (R07891, EC 2.3.1.16). Catalysed by acetyl-CoA acyltransferase: C6571_04885, C6571_08410, C6571_16385.
  3-Oxo-OPC6-CoA => OPC4-CoA. OPC4-CoA + Acetyl-CoA <=> CoA + 3-Oxo-OPC6-CoA (R07895, EC 2.3.1.16). Catalysed by acetyl-CoA acyltransferase: C6571_04885, C6571_08410, C6571_16385.
  3-Oxo-OPC4-CoA => (+)-7-Isojasmonic acid CoA. (+)-7-Isojasmonic acid CoA + Acetyl-CoA <=> CoA + 3-Oxo-OPC4-CoA (R07899, EC 2.3.1.16). Catalysed by acetyl-CoA acyltransferase: C6571_04885, C6571_08410, C6571_16385.
  Phosphatidylcholine => (9Z,12Z,15Z)-Octadecatrienoic acid. Phosphatidylcholine + H2O <=> 1-Acyl-sn-glycero-3-phosphocholine + (9Z,12Z,15Z)-Octadecatrienoic acid (R07859, EC 3.1.1.4). Catalysed by phospholipase A1/A2: C6571_05240.
  Phosphatidylcholine => (9Z,12Z,15Z)-Octadecatrienoic acid. Phosphatidylcholine + H2O <=> 2-Acyl-sn-glycero-3-phosphocholine + (9Z,12Z,15Z)-Octadecatrienoic acid (R07860, EC 3.1.1.32). Catalysed by phospholipase A1/A2: C6571_05240; cGAMP-activated phospholipase: C6571_01655.
